Polypeptide chain elongation in Mytilus galloprovincialis

Class: Protein biosynthesis. Proteins placed by automatic annotation (unreviewed entries).

Other members. Genes: MGAL_10B091594 (A0A8B6E8G0)
